1,3-β-D-glucan biosynthesis

Organism: Citrullus lanatus subsp. vulgaris cv. Charleston Gray
Source: WatermelonCyc enzyme list, placed on PMN pathways by enzyme name (computationally predicted pathway/genome database)

Identifier: PWY-6773
Synonyms: callose biosynthesis
Pathway class: Polysaccharide Biosynthesis
Evidence in the reference record: computational

Summary (from the reference record of this pathway):
Cell walls of higher plants contain callose, which is a linear homopolysaccharide made up a 1,3-β-D-glucan with β-1,6 branches. Callose plays an important role in many processes associated with plant development and in response to environmental stimuli in the form of abiotic and biotic stresses. Callose is also a transitory component of cell plate involved in the formation of new walls during cell division. It is a structural component of plasmodesmatal canals, and is also found in developing cell walls of fibre cells and cotton seed hairs [PMID 19410266]. The source for the sugar units for callose biosynthesis is UDP-D-glucose, and the main enzyme in callose biosynthesis is callose synthase. The molecular mechanism underlying callose biosynthesis is still poorly understood. Molecular studies have revealed a set of genes in Arabidopsis genome that catalyze and degrade callose [PMID 19286936]. 12 glucan synthase like (GSL) genes appear to be involved in male gametogenesis in Arabidopsis [PMID 18315544]. Two genes, GSL1 and GSL5, are also known to play a role in pollen development and fertility [PMID 16021399]. Callose is degraded by β-1,3-glucanases [PMID 11785931]. See [PMID 19816126] for a review.

Steps:
1. UDP-α-D-glucose + a 1,3-β-D-glucan => a 1,3-β-D-glucan + UDP (EC 2.4.1.34; 13-BETA-GLUCAN-SYNTHASE-RXN)
   enzyme: callose synthase, encoded by CLCG11G016970, CLCG06G017700, CLCG02G000530, CLCG00G005560, CLCG00G004820, CLCG02G017640, CLCG09G003760, CLCG09G003770, CLCG03G006050, CLCG03G013790, CLCG03G013800, CLCG03G013810, CLCG03G013820, CLCG03G013830, CLCG03G013840, CLCG03G013850, CLCG03G013890, CLCG03G013900, CLCG03G013910, CLCG03G013920, CLCG03G013930, CLCG09G022530

Genes (22): CLCG11G016970, CLCG06G017700, CLCG02G000530, CLCG00G005560, CLCG00G004820, CLCG02G017640, CLCG09G003760, CLCG09G003770, CLCG03G006050, CLCG03G013790, CLCG03G013800, CLCG03G013810, CLCG03G013820, CLCG03G013830, CLCG03G013840, CLCG03G013850, CLCG03G013890, CLCG03G013900, CLCG03G013910, CLCG03G013920, CLCG03G013930, CLCG09G022530
